Prephenate biosynthesis in Tuber melanosporum Mel28

Class: Metabolic intermediate biosynthesis. Proteins placed by automatic annotation (unreviewed entries).

Sub-pathway: prephenate from chorismate
Step 1 of 1: chorismate mutase (EC 5.4.99.5). Genes: GSTUM_00009619001 (D5GKL1)
  chorismate = prephenate [RHEA:13897]
